Propanoate metabolism in Eikenella halliae
Subsystem of 1795832.3 (emmamglass/ProbioticsAndWomensHealth), a genome-scale metabolic model of Eikenella halliae. It holds 3 reactions and 5 genes.
The model file names no subsystems; reactions are grouped by the subsystem or pathway that their identifiers have in BiGG, VMH, KEGG or MetaCyc, so a group may be only a fragment of its pathway.
Gene identifiers with a prefix, such as ecor:SAMEA4412678_1762, appear to be sequence matches in KEGG and can belong to other species.

1. 2-Oxobutanoate formate lyase, EC 2.3.1.-, 2.3.1.54
   2-Oxobutyrate + CoA ⇌ Propionyl-CoA + Formate  (cytosol)
   Genes: ecor:SAMEA4412678_1762 or dzc:W909_08590

2. PTAALT-RXN, EC 2.3.1.-, 2.3.1.222, 2.3.1.8
   Phosphate + Propionyl-CoA ⇌ Propionyl phosphate + CoA  (cytosol)
   Genes: ecor:SAMEA4412678_1403

3. ATP:propanoate phosphotransferase, EC 2.7.2.1, 2.7.2.15
   Propionate + ATP ⇌ ADP + Propionyl phosphate  (cytosol)
   Genes: ecor:SAMEA4412678_1050 or achr:C2U31_11105